Organism: Pantoea deleyi. Proteins placed by automatic annotation (unreviewed entries).

Sub-pathway: 7,8-dihydroneopterin triphosphate from GTP
Step 1 of 1: GTP cyclohydrolase I (EC 3.5.4.16). Genes: folE (FJW01_14630, A0A506Q1B4)
  GTP + H2O = 7,8-dihydroneopterin 3'-triphosphate + formate + H(+) [RHEA:17473]

Pathway: 7,8-dihydroneopterin triphosphate biosynthesis (cofactor biosynthesis) in Pantoea deleyi.
